Siroheme biosynthesis in Brettanomyces naardenensis

Class: Porphyrin-containing compound metabolism. Proteins placed by automatic annotation (unreviewed entries).

Other members. Genes: BRENAR_LOCUS4661 (A0A448YSP0)
